Phosphatidylglycerol biosynthesis in Sporanaerobacter acetigenes DSM 13106

Class: Phospholipid metabolism. Proteins placed by automatic annotation (unreviewed entries).

Sub-pathway: phosphatidylglycerol from CDP-diacylglycerol
Step 1 of 2: CDP-diacylglycerol--glycerol-3-phosphate 1-phosphatidyltransferase (EC 2.7.8.5). Genes: SAMN02745180_01387 (A0A1M5WSU4), SAMN02745180_01710 (A0A1M5XK75)
  a CDP-1,2-diacyl-sn-glycerol + sn-glycerol 3-phosphate = a 1,2-diacyl-sn-glycero-3-phospho-(1'-sn-glycero-3'-phosphate) + CMP + H(+) [RHEA:12593]
